Lipoprotein biosynthesis (diacylglyceryl transfer) in Antricoccus suffuscus

Class: Protein modification. Proteins placed by automatic annotation (unreviewed entries).

Member: phosphatidylglycerol--prolipoprotein diacylglyceryl transferase (EC 2.5.1.145). Genes: lgt (CLV47_12739, A0A2T0Z5U1)
  L-cysteinyl-[prolipoprotein] + a 1,2-diacyl-sn-glycero-3-phospho-(1'-sn-glycerol) = an S-1,2-diacyl-sn-glyceryl-L-cysteinyl-[prolipoprotein] + sn-glycerol 1-phosphate + H(+) [RHEA:56712]
